# Predicted complex ANKRD46-CELSR3-PSG1-PSG8
Organism: Homo sapiens
Complex Portal accession: CPX-17369

Components:
1. PSG1 (Pregnancy-specific beta-1-glycoprotein 1, UniProt P11464)
2. ANKRD46 (Ankyrin repeat domain-containing protein 46, UniProt Q86W74)
3. CELSR3 (Cadherin EGF LAG seven-pass G-type receptor 3, UniProt Q9NYQ7)
4. PSG8 (Pregnancy-specific beta-1-glycoprotein 8, UniProt Q9UQ74)

hu.MAP: huMAP3_09838.1
Evidence: machine learning method evidence used in automatic assertion (ECO:0008004)